Mycolic acid biosynthesis in Saccharopolyspora dendranthemae

Class: Lipid metabolism. Proteins placed by automatic annotation (unreviewed entries).

Member: enoyl-[acyl-carrier-protein] reductase (NADH) (EC 1.3.1.9). Genes: FHU35_12864 (A0A561U930)
  a 2,3-saturated acyl-[ACP] + NAD(+) = a (2E)-enoyl-[ACP] + NADH + H(+) [RHEA:10240]
